Exchange with the medium in the metabolic network bigg_Recon3D of Homo sapiens (Human) (part 2 of 7)

- Prostaglandin-b2 exchange (EX_HC02205_e): prostaglandin B2 [extracellular region] <=> prostaglandin B2 [model boundary]
- Prostaglandin C1(1-) exchange (EX_HC02206_e): prostaglandin C1 [extracellular region] <=> prostaglandin C1 [model boundary]
- Prostaglandin-c2 exchange (EX_HC02207_e): prostaglandin C2 [extracellular region] <=> prostaglandin C2 [model boundary]
- Prostaglandin E1 exchange (EX_prostge1_e): prostaglandin E1 [extracellular region] <=> prostaglandin E1 [model boundary]
- Prostaglandin-e3 exchange (EX_HC02213_e): Prostaglandin E3 [extracellular region] <=> Prostaglandin E3 [model boundary]
- Prostaglandin-g2 exchange (EX_HC02217_e): prostaglandin G2 [extracellular region] <=> prostaglandin G2 [model boundary]
- Prostaglandin H2(1-) exchange (EX_prostgh2_e): prostaglandin H2 [extracellular region] <=> prostaglandin H2 [model boundary]
- Exchange of hypotaurine (EX_hyptaur_e): hypotaurine [extracellular region] <=> hypotaurine [model boundary]
- CAMP exchange (EX_camp_e): 3',5'-cyclic AMP [extracellular region] <=> 3',5'-cyclic AMP [model boundary]
- Iodide exchange (EX_i_e): iodide [extracellular region] <=> iodide [model boundary]
- (R)-3-Hydroxybutanoate transport via H+ symport (EX_bhb_e): (R)-3-hydroxybutanoate [extracellular region] <=> (R)-3-hydroxybutanoate [model boundary]
- Exchange of 4-Hydroxy-Butyrate (EX_4ohbut_e): 4-hydroxybutanoate [extracellular region] <=> 4-hydroxybutanoate [model boundary]
- EX mma LPAREN e RPAREN (EX_mma_e): methylamine [extracellular region] <=> methylamine [model boundary]
- Exchange of 3- (4-Hydroxyphenyl)Lactate (EX_34hpl_e): (2R)-2-hydroxy-3-(4-hydroxyphenyl)propanoate [extracellular region] <=> (2R)-2-hydroxy-3-(4-hydroxyphenyl)propanoate [model boundary]
- Exchange of Menaquinone 7 (EX_mqn7_e): menaquinone-7 [extracellular region] <=> menaquinone-7 [model boundary]
- Demand for Menaquinone-7 (DM_mqn7_c): menaquinone-7 [cytoplasm] => menaquinone-7 [model boundary]
- (BIOMASS_EXT): biomass [cytoplasm] => biomass [model boundary]
- 4 hydroxyphenylacetate exchange (EX_4hphac_e): 4-hydroxyphenylacetate [extracellular region] <=> 4-hydroxyphenylacetate [model boundary]
- Exchange of N-Acetyl-L-Aspartate (EX_Nacasp_e): N-acetyl-L-aspartate [extracellular region] <=> N-acetyl-L-aspartate [model boundary]
- Exchange reaction for myristoyl carnitine (EX_ttdcrn_e): O-tetradecanoyl-(R)-carnitine [extracellular region] <=> O-tetradecanoyl-(R)-carnitine [model boundary]
- DM CE1562 (DM_CE1562_c): indole-5,6-quinone-2-carboxylate [cytoplasm] => indole-5,6-quinone-2-carboxylate [model boundary]
- Sink Ser Gly Ala X Gly, Endoplasmic Reticulum (SK_Ser_Gly_Ala_X_Gly_r): Protein serine [endoplasmic reticulum] <=> Protein serine [model boundary]
- DM Ser Gly FSLASH Ala X Gly LPAREN ly RPAREN (DM_Ser_Gly_Ala_X_Gly_l): Protein serine [lysosome] => Protein serine [model boundary]
- Exchange of Calcitriol (EX_1a25dhvitd3_e): calcitriol [extracellular region] <=> calcitriol [model boundary]
- Demand for Vitamin D3 (DM_1a25dhvitd3_n): calcitriol [nucleus] => calcitriol [model boundary]
- Demand for Core5, Golgi Apparatus (DM_core5_g): Core5 [Golgi apparatus] => Core5 [model boundary]
- Exchange of Core 5 (Mucin O-Glycan) (EX_core5_e): Core5 [extracellular region] <=> Core5 [model boundary]
- Demand for Core7, Golgi Apparatus (DM_core7_g): Core7 [Golgi apparatus] => Core7 [model boundary]
- Exchange of Core 7 (Mucin O-Glycan) (EX_core7_e): Core7 [extracellular region] <=> Core7 [model boundary]
- Demand for Core8, Golgi Apparatus (DM_core8_g): Core8 [Golgi apparatus] => Core8 [model boundary]
- Exchange of Core 8 (Mucin O-Glycan) (EX_core8_e): Core8 [extracellular region] <=> Core8 [model boundary]
- Demand for Deacylated-(Phosphoethanolaminyl-Dimannosyl),(Phosphoethanolaminyl)-Mannosyl-Glucosaminyl-Acylphosphatidylinositol, Endoplasmatic Reticulum (DM_dem2emgacpail_prot_hs_r): Deacylated-(phosphoethanolaminyl-dimannosyl),(phosphoethanolaminyl)-mannosyl-glucosaminyl-acylphosphatidylinositol [endoplasmic reticulum] => Deacylated-(phosphoethanolaminyl-dimannosyl),(phosphoethanolaminyl)-mannosyl-glucosaminyl-acylphosphatidylinositol [model boundary]
- Demand for Deacylated-Glycophosphatidylinositol (Gpi)-Anchored Protein, Endoplasmatic Reticulum (DM_dgpi_prot_hs_r): Deacylated-glycophosphatidylinositol (GPI)-anchored protein [endoplasmic reticulum] => Deacylated-glycophosphatidylinositol (GPI)-anchored protein [model boundary]
- Demand for Disialyl-T Antigen, Golgi Apparatus (DM_dsT_antigen_g): DsT antigen [Golgi apparatus] => DsT antigen [model boundary]
- Exchange of Disialyl-T Antigen (EX_dsT_antigen_e): DsT antigen [extracellular region] <=> DsT antigen [model boundary]
- Ethanolamine phosphate demand (DM_ethamp_r): phosphoethanolamine [endoplasmic reticulum] => phosphoethanolamine [model boundary]
- Exchange of Ethanolamine Phosphate (EX_ethamp_e): phosphoethanolamine [extracellular region] <=> phosphoethanolamine [model boundary]
- Demand for gncore 2, Golgi Apparatus (DM_gncore2_g): GlcNAc-alpha-1,4-Core 2 [Golgi apparatus] => GlcNAc-alpha-1,4-Core 2 [model boundary]
- Exchange of GlcNac-Alpha-1, 4-Core 2 (EX_gncore2_e): GlcNAc-alpha-1,4-Core 2 [extracellular region] <=> GlcNAc-alpha-1,4-Core 2 [model boundary]
- DM gpi sig LPAREN er RPAREN (DM_gpi_sig_r): Glycophosphatidylinositol (GPI) signal sequence (C-terminal peptide) [endoplasmic reticulum] => Glycophosphatidylinositol (GPI) signal sequence (C-terminal peptide) [model boundary]
- EX gpi sig (EX_gpi_sig_e): Glycophosphatidylinositol (GPI) signal sequence (C-terminal peptide) [extracellular region] <=> Glycophosphatidylinositol (GPI) signal sequence (C-terminal peptide) [model boundary]
- Exchange of Homocarnosine (EX_hmcarn_e): L-homocarnosine [extracellular region] <=> L-homocarnosine [model boundary]
- EX kdn (EX_kdn_e): 2-keto-3-deoxy-D-glycero-D-galactononic acid [extracellular region] <=> 2-keto-3-deoxy-D-glycero-D-galactononic acid [model boundary]
- Demand for 2-Keto-3-Deoxy-D-Glycero-D-Galactononic Acid, Cytosolic (DM_kdn_c): 2-keto-3-deoxy-D-glycero-D-galactononic acid [cytoplasm] => 2-keto-3-deoxy-D-glycero-D-galactononic acid [model boundary]
- Demand for Melanin, Cytosolic (DM_melanin_c): Melanin [cytoplasm] => Melanin [model boundary]
- Demand for ({[(mannosyl),(phosphoethanolaminyl)]-dimannosyl},{phosphoethanolaminyl})-mannosyl-glucosaminyl-acylphosphatidylinositol-Protein (M4B), Endoplasmatic Reticulum (DM_mem2emgacpail_prot_hs_r): ({[(mannosyl),(phosphoethanolaminyl)]-dimannosyl},{phosphoethanolaminyl})-mannosyl-glucosaminyl-acylphosphatidylinositol-Protein (M4B) [endoplasmic reticulum] => ({[(mannosyl),(phosphoethanolaminyl)]-dimannosyl},{phosphoethanolaminyl})-mannosyl-glucosaminyl-acylphosphatidylinositol-Protein (M4B) [model boundary]
- HMR 9712 (EX_mem2emgacpail_prot_hs_e): ({[(mannosyl),(phosphoethanolaminyl)]-dimannosyl},{phosphoethanolaminyl})-mannosyl-glucosaminyl-acylphosphatidylinositol-Protein (M4B) [extracellular region] <=> ({[(mannosyl),(phosphoethanolaminyl)]-dimannosyl},{phosphoethanolaminyl})-mannosyl-glucosaminyl-acylphosphatidylinositol-Protein (M4B) [model boundary]
- Demand for ((N-Acetyl-D-Glucosaminyl)5-(Alpha-D-Mannosyl)2-Beta-D-Mannosyl-Diacetylchitobiosyl)-L-Asparagine (Protein), Golgi Apparatus (DM_n5m2masn_g): ((N-acetyl-D-glucosaminyl)5-(alpha-D-mannosyl)2-beta-D-mannosyl-diacetylchitobiosyl)-L-asparagine (protein) [Golgi apparatus] => ((N-acetyl-D-glucosaminyl)5-(alpha-D-mannosyl)2-beta-D-mannosyl-diacetylchitobiosyl)-L-asparagine (protein) [model boundary]
- EX n5m2masn (EX_n5m2masn_e): ((N-acetyl-D-glucosaminyl)5-(alpha-D-mannosyl)2-beta-D-mannosyl-diacetylchitobiosyl)-L-asparagine (protein) [extracellular region] <=> ((N-acetyl-D-glucosaminyl)5-(alpha-D-mannosyl)2-beta-D-mannosyl-diacetylchitobiosyl)-L-asparagine (protein) [model boundary]
- Demand for Sialyl-Tn Antigen, Golgi Apparatus (DM_sTn_antigen_g): a sialyl-Tn antigen [Golgi apparatus] => a sialyl-Tn antigen [model boundary]
- Exchange of Sialyl-Tn Antigen (EX_sTn_antigen_e): a sialyl-Tn antigen [extracellular region] <=> a sialyl-Tn antigen [model boundary]
- EX dolichol L (EX_dolichol__L_e): di-trans,poly-cis-dolichol [extracellular region] <=> di-trans,poly-cis-dolichol [model boundary]
- 12(S)-HPETE(1-) exchange (EX_12HPET_e): (12S)-hydroperoxy-(5Z,8Z,10E,14Z)-eicosatetraenoate [extracellular region] <=> (12S)-hydroperoxy-(5Z,8Z,10E,14Z)-eicosatetraenoate [model boundary]
- 1 acyl phosphoglycerol exchange (EX_1glyc_hs_e): 1 acyl phosphoglycerol [extracellular region] <=> 1 acyl phosphoglycerol [model boundary]
- 1-Methylnicotinamide exchange (EX_1mncam_e): 1-methylnicotinamide [extracellular region] <=> 1-methylnicotinamide [model boundary]
- 2 Hydroxybutyrate exchange (EX_2hb_e): 2-hydroxybutanoate [extracellular region] <=> 2-hydroxybutanoate [model boundary]
- 3-Methoxytyramine exchange (EX_3moxtyr_e): 3-methoxytyramine [extracellular region] <=> 3-methoxytyramine [model boundary]
- 4-Pyridoxate exchange (EX_4pyrdx_e): 4-pyridoxate [extracellular region] <=> 4-pyridoxate [model boundary]
- 5-Hydroxy-L-tryptophan exchange (EX_5htrp_e): 5-hydroxytryptophan [extracellular region] <=> 5-hydroxytryptophan [model boundary]
- Exchange of 5-oxoprolinate (EX_5oxpro_e): 5-oxo-L-proline [extracellular region] <=> 5-oxo-L-proline [model boundary]
- (5Z,9E,14Z)-(8xi,11R,12S)-11,12-epoxy-8-hydroxyicosa-5,9,14-trienoate exchange (EX_C04849_e): (5Z,9E,14Z)-(8xi,11R,12S)-11,12-Epoxy-8-hydroxyicosa-5,9,14-trienoic acid [extracellular region] <=> (5Z,9E,14Z)-(8xi,11R,12S)-11,12-Epoxy-8-hydroxyicosa-5,9,14-trienoic acid [model boundary]
- Alloxan exchange (EX_CE0074_e): alloxan [extracellular region] <=> alloxan [model boundary]
- 3'-carboxy-alpha-chromanol exchange (EX_CE1925_e): alpha-CEHC [extracellular region] <=> alpha-CEHC [model boundary]
- Gama-carboxyethyl-hydroxychroman exchange (EX_CE1926_e): gamma-CEHC [extracellular region] <=> gamma-CEHC [model boundary]
- Spermine monoaldehyde exchange (EX_CE1935_e): spermine monoaldehyde [extracellular region] <=> spermine monoaldehyde [model boundary]
- Spermine dialdehyde exchange (EX_CE1936_e): spermine dialdehyde [extracellular region] <=> spermine dialdehyde [model boundary]
- Spermidine monoaldehyde 1 exchange (EX_CE1939_e): N-(4-aminobutyl)-3-aminopropanal [extracellular region] <=> N-(4-aminobutyl)-3-aminopropanal [model boundary]
- Spermidine monoaldehyde 2 exchange (EX_CE1940_e): N-(3-aminopropyl)-4-aminobutanal [extracellular region] <=> N-(3-aminopropyl)-4-aminobutanal [model boundary]
- Spermidine dialdehyde exchange (EX_CE1943_e): Spermidine dialdehyde [extracellular region] <=> Spermidine dialdehyde [model boundary]
- 3-oxodocosanoyl-CoA exchange (EX_CE2250_e): 3-oxodocosanoyl-CoA [extracellular region] <=> 3-oxodocosanoyl-CoA [model boundary]
- Maltononaose exchange (EX_CE2838_e): Maltononaose [extracellular region] <=> Maltononaose [model boundary]
- Maltodecaose exchange (EX_CE2839_e): Maltodecaose [extracellular region] <=> Maltodecaose [model boundary]
- Beta-casomorphin exchange (EX_CE2915_e): Casomorphin [extracellular region] <=> Casomorphin [model boundary]
- Neocasomorphin exchange (EX_CE2916_e): Neocasomorphin [extracellular region] <=> Neocasomorphin [model boundary]
- Apelin-13 exchange (EX_CE2917_e): Apelin-13 [extracellular region] <=> Apelin-13 [model boundary]
- Hypochlorous acid exchange (EX_CE4633_e): hypochlorous acid [extracellular region] <=> hypochlorous acid [model boundary]
- Beta-casomorphin (1-6) exchange (EX_CE4722_e): beta-Casomorphin (1-6) [extracellular region] <=> beta-Casomorphin (1-6) [model boundary]
- Neocasomorphin (1-5) exchange (EX_CE4723_e): Neocasomorphin (1-5) [extracellular region] <=> Neocasomorphin (1-5) [model boundary]
- Apelin (1-12) exchange (EX_CE4724_e): Apelin (1-12) [extracellular region] <=> Apelin (1-12) [model boundary]
- Nitryl chloride exchange (EX_CE4881_e): Nitryl chloride [extracellular region] <=> Nitryl chloride [model boundary]
- Kinetensin exchange (EX_CE5786_e): kinetensin [extracellular region] <=> kinetensin [model boundary]
- Kinetensin 1-7 exchange (EX_CE5788_e): Kinetensin 1-7 [extracellular region] <=> Kinetensin 1-7 [model boundary]
- Kinetensin 1-8 exchange (EX_CE5789_e): kinetensin-(1-8) [extracellular region] <=> kinetensin-(1-8) [model boundary]
- Neuromedin N exchange (EX_CE5797_e): Neuromedin N [extracellular region] <=> Neuromedin N [model boundary]
- Neuromedin N (1-4) exchange (EX_CE5798_e): Neuromedin N (1-4) [extracellular region] <=> Neuromedin N (1-4) [model boundary]
- Alpha-CEHC-glucuronide exchange (EX_CE5853_e): Alpha-CEHC-glucuronide [extracellular region] <=> Alpha-CEHC-glucuronide [model boundary]
- Gama-CEHC-glucuronide exchange (EX_CE5854_e): Gama-CEHC-glucuronide [extracellular region] <=> Gama-CEHC-glucuronide [model boundary]
- N-acetyl-seryl-aspartyl-lysyl-proline exchange (EX_CE5867_e): N-acetyl-seryl-aspartyl-lysyl-proline [extracellular region] <=> N-acetyl-seryl-aspartyl-lysyl-proline [model boundary]
- N-acetyl-seryl-aspartate exchange (EX_CE5868_e): N-acetyl-seryl-aspartate [extracellular region] <=> N-acetyl-seryl-aspartate [model boundary]
- Lysyl-proline exchange (EX_CE5869_e): Lysyl-proline [extracellular region] <=> Lysyl-proline [model boundary]
- Exchange of Isomaltose (EX_isomal_e): isomaltose [extracellular region] <=> isomaltose [model boundary]
- L-3-Cyanoalanine exchange (EX_HC00955_e): 3-cyano-L-alanine [extracellular region] <=> 3-cyano-L-alanine [model boundary]
- Exchange of 4-nitrophenyl phosphate(2-) (EX_HC01104_e): 4-nitrophenyl phosphate [extracellular region] <=> 4-nitrophenyl phosphate [model boundary]
- Exchange of 3-Keto-beta-D-galactose (EX_HC01440_e): 3-keto-beta-D-galactose [extracellular region] <=> 3-keto-beta-D-galactose [model boundary]
- Exchange of Lactose-6P (EX_HC01441_e): lactose 6-phosphate [extracellular region] <=> lactose 6-phosphate [model boundary]
- Exchange of 3-Ketolactose (EX_HC01446_e): 3'-ketolactose [extracellular region] <=> 3'-ketolactose [model boundary]
- Exchange of gamma-Glutamyl-beta-cyanoalanine (EX_HC01577_e): gamma-glutamyl-beta-cyanoalanine [extracellular region] <=> gamma-glutamyl-beta-cyanoalanine [model boundary]
- Exchange of UroporphyrinogenI (EX_HC01609_e): uroporphyrinogen I [extracellular region] <=> uroporphyrinogen I [model boundary]
- Exchange of gamma-Glutamyl-3-aminopropiononitrile (EX_HC01700_e): gamma-glutamyl-beta-aminopropiononitrile [extracellular region] <=> gamma-glutamyl-beta-aminopropiononitrile [model boundary]
- Lithocholate exchange (EX_HC02191_e): lithocholate [extracellular region] <=> lithocholate [model boundary]
- Sink for Lithocholate (SK_HC02191_c): lithocholate [cytoplasm] <=> lithocholate [model boundary]
- Taurolithocholate exchange (EX_HC02192_e): taurolithocholate [extracellular region] <=> taurolithocholate [model boundary]
- Sink for Taurolithocholate (SK_HC02192_c): taurolithocholate [cytoplasm] <=> taurolithocholate [model boundary]
- Glycolithocholate exchange (EX_HC02193_e): glycolithocholate [extracellular region] <=> glycolithocholate [model boundary]
- Sink for Glycolithocholate (SK_HC02193_c): glycolithocholate [cytoplasm] <=> glycolithocholate [model boundary]
- Ursodeoxycholate exchange (EX_HC02194_e): ursodeoxycholate [extracellular region] <=> ursodeoxycholate [model boundary]
- Sink for Ursodeoxycholate (SK_HC02194_c): ursodeoxycholate [cytoplasm] <=> ursodeoxycholate [model boundary]
- Tauroursodeoxycholate exchange (EX_HC02195_e): tauroursodeoxycholate [extracellular region] <=> tauroursodeoxycholate [model boundary]
- Sink for Tauroursodeoxycholate (SK_HC02195_c): tauroursodeoxycholate [cytoplasm] <=> tauroursodeoxycholate [model boundary]
- Glycoursodeoxycholate exchange (EX_HC02196_e): glycoursodeoxycholate [extracellular region] <=> glycoursodeoxycholate [model boundary]
- Sink for Glycoursodeoxycholate (SK_HC02196_c): glycoursodeoxycholate [cytoplasm] <=> glycoursodeoxycholate [model boundary]
- Sulfoglycolithocholate(2-) exchange (EX_HC02197_e): glycolithocholate 3-sulfate [extracellular region] <=> glycolithocholate 3-sulfate [model boundary]
- Sink for Sulfoglycolithocholate (SK_HC02197_c): glycolithocholate 3-sulfate [cytoplasm] <=> glycolithocholate 3-sulfate [model boundary]
- 2-[(4R)-4-[(1S,2S,5R,7R,10R,11S,14R,15R)-2,15-dimethyl-5-(sulfonatooxy)tetracyclo[8.7.0.0^{2,7}.0^{11,15}]heptadecan-14-yl]pentanamido]ethane-1-sulfonate exchange (EX_HC02198_e): taurolithocholate 3-sulfate [extracellular region] <=> taurolithocholate 3-sulfate [model boundary]
- Sink for Sulfotaurolithocholate (SK_HC02198_c): taurolithocholate 3-sulfate [cytoplasm] <=> taurolithocholate 3-sulfate [model boundary]
- Sulfochenodeoxycholate exchange (EX_HC02220_e): Sulfochenodeoxycholate [extracellular region] <=> Sulfochenodeoxycholate [model boundary]
- Sink for Sulfochenodeoxycholate (SK_HC02220_c): Sulfochenodeoxycholate [cytoplasm] <=> Sulfochenodeoxycholate [model boundary]
- Tyr-194 of apo-glycogenin protein (primer for glycogen synthesis) exchange (EX_Tyr_ggn_e): Tyr-194 of apo-glycogenin [extracellular region] <=> Tyr-194 of apo-glycogenin [model boundary]
- Sink for Tyr-194 Of Apo-Glycogenin Protein (Primer For Glycogen Synthesis) (SK_Tyr_ggn_c): Tyr-194 of apo-glycogenin [cytoplasm] <=> Tyr-194 of apo-glycogenin [model boundary]
- D-Arabitol exchange (EX_abt__D_e): D-arabinitol [extracellular region] <=> D-arabinitol [model boundary]
- Acetone exchange (EX_acetone_e): acetone [extracellular region] <=> acetone [model boundary]
- ADPribose 2'-phosphate exchange (EX_adprbp_e): ADP-D-ribose 2'-phosphate [extracellular region] <=> ADP-D-ribose 2'-phosphate [model boundary]
- Demand for Adenosine-5'-Diphosphate-D-Ribose 2-Phosphate (SK_adprbp_c): ADP-D-ribose 2'-phosphate [cytoplasm] => ADP-D-ribose 2'-phosphate [model boundary]
- Exchange of 7,8-dihydroneopterin 3-triphosphate(4-) (EX_ahdt_e): 7,8-dihydroneopterin 3'-triphosphate [extracellular region] <=> 7,8-dihydroneopterin 3'-triphosphate [model boundary]
- Exchange reaction for beta glucans (EX_bglc_e): Beta-glucans [extracellular region] <=> Beta-glucans [model boundary]
- Chitin exchange (EX_chtn_e): beta-tri-N-acetylchitotriose [extracellular region] <=> beta-tri-N-acetylchitotriose [model boundary]
- Exchange of CoproporphyrinogenI (EX_cpppg1_e): coproporphyrinogen I [extracellular region] <=> coproporphyrinogen I [model boundary]
- Exchange reaction for cysam (EX_cysam_e): cysteamine [extracellular region] <=> cysteamine [model boundary]
- Exchange reaction for deoxycholic acid (EX_dchac_e): deoxycholate [extracellular region] <=> deoxycholate [model boundary]
- Sink for Deoxycholate (SK_dchac_c): deoxycholate [cytoplasm] <=> deoxycholate [model boundary]
- Exchange reaction for beta glucan-glycocholate complex (EX_glgchlo_e): Beta glucan-glycocholate complex [extracellular region] <=> Beta glucan-glycocholate complex [model boundary]
- Exchange reaction for beta glucan-taurocholic acid complex (EX_gltcho_e): Beta glucan-taurocholic acid complex [extracellular region] <=> Beta glucan-taurocholic acid complex [model boundary]
- Exchange reaction for beta glucan-taurodeoxycholic acid complex (EX_gltdechol_e): Beta glucan-taurodeoxycholic acid complex [extracellular region] <=> Beta glucan-taurodeoxycholic acid complex [model boundary]
- 5-L-Glutamyl-L-alanine exchange (EX_gluala_e): gamma-Glu-Ala [extracellular region] <=> gamma-Glu-Ala [model boundary]
- Glycogen, structure 2 (glycogenin-1,6-{7[1,4-Glc], 4[1,4-Glc]}) exchange (EX_glygn2_e): Glycogen, structure 2 (glycogenin-1,6-{7[1,4-Glc], 4[1,4-Glc]}) [extracellular region] <=> Glycogen, structure 2 (glycogenin-1,6-{7[1,4-Glc], 4[1,4-Glc]}) [model boundary]
- Sink glygn2 (SK_glygn2_c): Glycogen, structure 2 (glycogenin-1,6-{7[1,4-Glc], 4[1,4-Glc]}) [cytoplasm] <=> Glycogen, structure 2 (glycogenin-1,6-{7[1,4-Glc], 4[1,4-Glc]}) [model boundary]
- Glycogen, structure 4 (glycogenin-1,6-{2[1,4-Glc], [1,4-Glc]}) exchange (EX_glygn4_e): Glycogen, structure 4 (glycogenin-1,6-{2[1,4-Glc], [1,4-Glc]}) [extracellular region] <=> Glycogen, structure 4 (glycogenin-1,6-{2[1,4-Glc], [1,4-Glc]}) [model boundary]
- Glycogen, structure 5 (glycogenin-2[1,4-Glc]) exchange (EX_glygn5_e): Glycogen, structure 5 (glycogenin-2[1,4-Glc]) [extracellular region] <=> Glycogen, structure 5 (glycogenin-2[1,4-Glc]) [model boundary]
- Glycylleucine exchange (EX_glyleu_e): glycyl-L-leucine [extracellular region] <=> glycyl-L-leucine [model boundary]
- Exchange reaction for glycylphenylalaine (EX_glyphe_e): glycyl-DL-phenylalanine [extracellular region] <=> glycyl-DL-phenylalanine [model boundary]
- Glycylproline exchange (EX_glypro_e): glycyl-L-proline [extracellular region] <=> glycyl-L-proline [model boundary]
- Exchange reaction for glycylsarcosine (EX_glysar_e): glycyl-sarcosine [extracellular region] <=> glycyl-sarcosine [model boundary]
- Exchange reaction for guar gums (EX_gum_e): Gums [extracellular region] <=> Gums [model boundary]
- Exchange reaction for guar gum-deoxyxholic acid complex (EX_gumdchac_e): Guar gum-deoxyxholic acid complex [extracellular region] <=> Guar gum-deoxyxholic acid complex [model boundary]
- Exchange reaction for guar gum-glycocholate complex (EX_gumgchol_e): Guar gum-glycocholate complex [extracellular region] <=> Guar gum-glycocholate complex [model boundary]
- Exchange reaction for guar gum-taurocholic acid complex (EX_gumtchol_e): Guar gum-taurocholic acid complex [extracellular region] <=> Guar gum-taurocholic acid complex [model boundary]
- Hyaluronan biosynthesis, precursor 1 exchange (EX_ha_pre1_e): beta-D-4-deoxy-Delta(4)-GlcpA-(1->3)-beta-D-GlcpNAc [extracellular region] <=> beta-D-4-deoxy-Delta(4)-GlcpA-(1->3)-beta-D-GlcpNAc [model boundary]
- Keratan sulfate I, degradation product 1 exchange (EX_ksi_deg1_e): Keratan sulfate I, degradation product 1 [extracellular region] <=> Keratan sulfate I, degradation product 1 [model boundary]
- Exchange reaction for leucylglycine (EX_leugly_e): Leu-Gly [extracellular region] <=> Leu-Gly [model boundary]
- Exchange reaction for leucylleucine (EX_leuleu_e): Leucyl-leucine [extracellular region] <=> Leucyl-leucine [model boundary]
- Metanephrine exchange (EX_mepi_e): (R)-metanephrine [extracellular region] <=> (R)-metanephrine [model boundary]
- L-Normetanephrine exchange (EX_normete__L_e): (R)-normetanephrine [extracellular region] <=> (R)-normetanephrine [model boundary]
- Exchange reaction for pectins (EX_pect_e): Pectins [extracellular region] <=> Pectins [model boundary]
- Exchange reaction for pectin-deoxycholic acid complex (EX_pectindchac_e): Pectin-deoxycholic acid complex [extracellular region] <=> Pectin-deoxycholic acid complex [model boundary]
- Exchange reaction for pectin-glycocholate complex (EX_pectingchol_e): Pectin-glycocholate complex [extracellular region] <=> Pectin-glycocholate complex [model boundary]
- Exchange reaction for pectin-taurocholic acid complex (EX_pectintchol_e): Pectin-taurocholic acid complex [extracellular region] <=> Pectin-taurocholic acid complex [model boundary]
- Exchange reaction for psyllium (EX_psyl_e): Psyllium [extracellular region] <=> Psyllium [model boundary]
- Exchange reaction for psyllium-glycocholic acid complex (EX_psylchol_e): Psillium-glycocholic acid complex [extracellular region] <=> Psillium-glycocholic acid complex [model boundary]
- Exchange reaction for psyllium-taurocholic acid complex (EX_psyltchol_e): Psyllium-taurocholic acid complex [extracellular region] <=> Psyllium-taurocholic acid complex [model boundary]
- Exchange reaction for psyllium-taurodeoxycholic acid complex (EX_psyltdechol_e): Psyllium-taurodeoxycholic acid complex [extracellular region] <=> Psyllium-taurodeoxycholic acid complex [model boundary]
- 9-cis-retinol exchange (EX_retinol_9_cis_e): 9-cis-retinol [extracellular region] <=> 9-cis-retinol [model boundary]
- Cis-11-retinol exchange (EX_retinol_cis_11_e): 11-cis-retinol [extracellular region] <=> 11-cis-retinol [model boundary]
- Starch, structure 1 (1,6-{7[1,4-Glc], 4[1,4-Glc]}) exchange (EX_strch1_e): Starch, structure 1 (1,6-{7[1,4-Glc], 4[1,4-Glc]}) [extracellular region] <=> Starch, structure 1 (1,6-{7[1,4-Glc], 4[1,4-Glc]}) [model boundary]
- Starch, structure 2 (1,6-{2[1,4-Glc], [1,4-Glc]}) exchange (EX_strch2_e): Starch, structure 2 (1,6-{2[1,4-Glc], [1,4-Glc]}) [extracellular region] <=> Starch, structure 2 (1,6-{2[1,4-Glc], [1,4-Glc]}) [model boundary]
- Exchange reaction for Taurodeoxycholic acid (EX_tdechola_e): taurodeoxycholate [extracellular region] <=> taurodeoxycholate [model boundary]
- Sink for Taurodeoxycholic Acid (SK_tdechola_c): taurodeoxycholate [cytoplasm] <=> taurodeoxycholate [model boundary]
- Exchange of 12 Hydroxy Arachidonic Acid (EX_12harachd_e): (12S)-hydroxy-(5Z,8Z,10E,14Z)-eicosatetraenoate [extracellular region] <=> (12S)-hydroxy-(5Z,8Z,10E,14Z)-eicosatetraenoate [model boundary]
- Demand for 15S-Hydroperoxyeicosatetraenoate, Endoplasmic Reticulum (DM_15HPET_r): (15S)-hydroperoxy-(5Z,8Z,11Z,13E)-eicosatetraenoate [endoplasmic reticulum] => (15S)-hydroperoxy-(5Z,8Z,11Z,13E)-eicosatetraenoate [model boundary]
- Demand for 15S-Hydroperoxyeicosatetraenoate, Peroxisomal (DM_15HPET_x): (15S)-hydroperoxy-(5Z,8Z,11Z,13E)-eicosatetraenoate [peroxisome] => (15S)-hydroperoxy-(5Z,8Z,11Z,13E)-eicosatetraenoate [model boundary]
- Exchange of 15(S)-HPETE (EX_15HPET_e): (15S)-hydroperoxy-(5Z,8Z,11Z,13E)-eicosatetraenoate [extracellular region] <=> (15S)-hydroperoxy-(5Z,8Z,11Z,13E)-eicosatetraenoate [model boundary]
- Demand for 15S-Hydroperoxyeicosatetraenoate, Nuclear (DM_15HPET_n): (15S)-hydroperoxy-(5Z,8Z,11Z,13E)-eicosatetraenoate [nucleus] => (15S)-hydroperoxy-(5Z,8Z,11Z,13E)-eicosatetraenoate [model boundary]
- DM T antigen (SK_T_antigen_g): T antigen (core 1) [Golgi apparatus] => T antigen (core 1) [model boundary]
- Sink band(c) (SK_band_c): Band membrane protein (universal, erythrocyte -> 2.1,3,4.1) [cytoplasm] <=> Band membrane protein (universal, erythrocyte -> 2.1,3,4.1) [model boundary]
- Demand for Band Membrane Protein (Methylated, Universal, Erythrocyte -> 2.1,3,4.1) (SK_bandmt_c): Band membrane protein (methylated, universal, erythrocyte -> 2.1,3,4.1) [cytoplasm] => Band membrane protein (methylated, universal, erythrocyte -> 2.1,3,4.1) [model boundary]
- Exchange of Homovanillate (EX_homoval_e): homovanillate [extracellular region] <=> homovanillate [model boundary]
- Demand for 1D-Myo-Inositol 1,3,4-Trisphosphate (SK_mi134p_c): 1D-myo-inositol 1,3,4-trisphosphate [cytoplasm] => 1D-myo-inositol 1,3,4-trisphosphate [model boundary]
- Sink pre prot LPAREN er RPAREN (SK_pre_prot_r): Glycophosphatidylinositol (GPI)-anchored protein precursor [endoplasmic reticulum] <=> Glycophosphatidylinositol (GPI)-anchored protein precursor [model boundary]
- Exchange of 4- (Trimethylammonio)Butanoate (EX_4tmeabutn_e): 4-(trimethylamino)butanoate [extracellular region] <=> 4-(trimethylamino)butanoate [model boundary]
- EX M02451 (EX_M02451_e/EX_maltttr_e): alpha-maltotetraose [extracellular region] <=> alpha-maltotetraose [model boundary]
- L-Glutamate exchange (EX_glu__L_e): L-glutamate [extracellular region] <=> L-glutamate [model boundary]
- Sink glu L (SK_glu__L_c): L-glutamate [cytoplasm] <=> L-glutamate [model boundary]
- (R)-Glycerate exchange (EX_glyc__R_e): (R)-glycerate [extracellular region] <=> (R)-glycerate [model boundary]
- Glycolate exchange (EX_glyclt_e): glycolate [extracellular region] <=> glycolate [model boundary]
- Lipoate exchange (EX_lipoate_e): (R)-lipoate [extracellular region] <=> (R)-lipoate [model boundary]
- D-Mannose exchange (EX_man_e): D-mannose [extracellular region] <=> D-mannose [model boundary]
- Phenylacetic acid exchange (EX_pac_e): 2-phenylacetate [extracellular region] <=> 2-phenylacetate [model boundary]
- Phosphate exchange (EX_pi_e): phosphate [extracellular region] <=> phosphate [model boundary]
- L-Prolinylglycine exchange (EX_progly_e): L-prolinylglycine [extracellular region] <=> L-prolinylglycine [model boundary]
- L-Proline exchange (EX_pro__L_e): L-proline [extracellular region] <=> L-proline [model boundary]
- Sink pro L (SK_pro__L_c): L-proline [cytoplasm] <=> L-proline [model boundary]
- Demand for Phytosphingosine-1-Phosphate, (DM_phsph1p_c): (4R)-hydroxysphinganine 1-phosphate [cytoplasm] => (4R)-hydroxysphinganine 1-phosphate [model boundary]
- Sucrose exchange (EX_sucr_e): sucrose [extracellular region] <=> sucrose [model boundary]
- Taurocholic acid exchange (EX_tchola_e): taurocholate [extracellular region] <=> taurocholate [model boundary]
- Sink for Taurocholate (SK_tchola_c): taurocholate [cytoplasm] <=> taurocholate [model boundary]
- 5,6,7,8-Tetrahydrofolate exchange (EX_thf_e): (6S)-5,6,7,8-tetrahydrofolate [extracellular region] <=> (6S)-5,6,7,8-tetrahydrofolate [model boundary]
- EX thf LPAREN c RPAREN (SK_thf_c): (6S)-5,6,7,8-tetrahydrofolate [cytoplasm] <=> (6S)-5,6,7,8-tetrahydrofolate [model boundary]
- Thiamin pyrophosphate demand (DM_thmpp_c): thiamine diphosphate [cytoplasm] <=> thiamine diphosphate [model boundary]
- UDPgalactose exchange (EX_udpgal_e): UDP-alpha-D-galactose [extracellular region] <=> UDP-alpha-D-galactose [model boundary]
- Urea exchange (EX_urea_e): urea [extracellular region] <=> urea [model boundary]
- EX fol LPAREN e RPAREN (EX_fol_e): folate [extracellular region] <=> folate [model boundary]
- Demand for Folic Aicd (DM_fol_c): folate [cytoplasm] => folate [model boundary]
- Leukotriene C4 exchange (EX_leuktrC4_e): leukotriene C4 [extracellular region] <=> leukotriene C4 [model boundary]
- R total 2 position exchange (EX_Rtotal2_e): R total 2 position [extracellular region] <=> R total 2 position [model boundary]
- R total 3 position exchange (EX_Rtotal3_e): R total 3 position [extracellular region] <=> R total 3 position [model boundary]
- R total exchange (EX_Rtotal_e): Rtotal c [extracellular region] <=> Rtotal c [model boundary]
- Thiamin exchange (EX_thm_e): thiamine [extracellular region] <=> thiamine [model boundary]
- Demand for Thiamin, Mitochondrial (DM_thm_m): thiamine [mitochondrion] => thiamine [model boundary]
- Thiamin monophosphate exchange (EX_thmmp_e): thiamine phosphate [extracellular region] <=> thiamine phosphate [model boundary]
- Thiamin triphosphate exchange (EX_thmtp_e): thiamine triphosphate [extracellular region] <=> thiamine triphosphate [model boundary]
- Demand thmppp (DM_thmtp_c): thiamine triphosphate [cytoplasm] <=> thiamine triphosphate [model boundary]
- UDPglucose exchange (EX_udpg_e): UDP-alpha-D-glucose [extracellular region] <=> UDP-alpha-D-glucose [model boundary]
- 2-Methylcitrate exchange (EX_2mcit_e): 2-methylcitrate [extracellular region] <=> 2-methylcitrate [model boundary]
- 5-Formyltetrahydrofolate exchange (EX_5fthf_e): (6S)-5-formyl-5,6,7,8-tetrahydrofolate [extracellular region] <=> (6S)-5-formyl-5,6,7,8-tetrahydrofolate [model boundary]
- 5-Methyltetrahydrofolate exchange (EX_5mthf_e): (6S)-5-methyl-5,6,7,8-tetrahydrofolate [extracellular region] <=> (6S)-5-methyl-5,6,7,8-tetrahydrofolate [model boundary]
- L Arabinitol exchange (EX_abt_e): L-arabinitol [extracellular region] <=> L-arabinitol [model boundary]
- Exchange of CMP-N-Acetyl-Beta-Neuraminate (EX_cmpacna_e): CMP-N-acetyl-beta-neuraminate [extracellular region] <=> CMP-N-acetyl-beta-neuraminate [model boundary]
- EX co LPAREN e RPAREN (EX_co_e): CO [extracellular region] <=> CO [model boundary]
- DGMP exchange (EX_dgmp_e): dGMP [extracellular region] <=> dGMP [model boundary]
- Exchange of Flavin adenine dinucleotide oxidized (EX_fad_e): FAD [extracellular region] <=> FAD [model boundary]
- Sink fad (SK_fad_c): FAD [cytoplasm] <=> FAD [model boundary]
- Fumarate exchange (EX_fum_e): fumarate [extracellular region] <=> fumarate [model boundary]
- Exchange of N-Acetyl-L-Glutamate (EX_acglu_e): N-acetyl-L-glutamate [extracellular region] <=> N-acetyl-L-glutamate [model boundary]
- Exchange of Acetyl-Glycine (EX_acgly_e): N-acetylglycine [extracellular region] <=> N-acetylglycine [model boundary]
- Exchange of Acetyl Homoserine (EX_achom__L_e): Acetylhomoserine [extracellular region] <=> Acetylhomoserine [model boundary]
- Exchange of Acetyl Isoleucine (EX_acile__L_e): Acetyl Isoleucine (Chemspider Id: 9964364) [extracellular region] <=> Acetyl Isoleucine (Chemspider Id: 9964364) [model boundary]
- Exchange of Acetyl Leucine (EX_acleu__L_e): N-Acetylleucine [extracellular region] <=> N-Acetylleucine [model boundary]
- Exchange of Acetyl-Lysine (EX_aclys_e): N-acetyl-L-lysine [extracellular region] <=> N-acetyl-L-lysine [model boundary]
- Exchange reaction for acetaminophen-glutathione-conjugate in intestinal lumen (EX_acmpglut_e): acetaminophen glutathione conjugate [extracellular region] <=> acetaminophen glutathione conjugate [model boundary]
- Exchange reaction for acetaminophen-glucuronide-conjugate in portal blood (EX_acmpglu_e): acetaminophen O-beta-D-glucosiduronic acid [extracellular region] <=> acetaminophen O-beta-D-glucosiduronic acid [model boundary]
- Exchange reaction for acetaminophen in small intestinal lumen (EX_acmp_e): 4-acetamidophenol [extracellular region] <=> 4-acetamidophenol [model boundary]
- Exchange of Acetyl-Threonine (EX_acthr__L_e): Acetyl-Threonine [extracellular region] <=> Acetyl-Threonine [model boundary]
- Exchange of N-Acetyl-Tyrosine (EX_actyr_e): N-acetyl-L-tyrosine [extracellular region] <=> N-acetyl-L-tyrosine [model boundary]
- Exchange of 2-Hydroxyadipic Acid (EX_adpoh_e): 2-hydroxyadipate [extracellular region] <=> 2-hydroxyadipate [model boundary]
- Exchange reaction for allopurinol in intestinal lumen (EX_allop_e): allopurinol [extracellular region] <=> allopurinol [model boundary]
- Exchange reaction for AM19-cyclosporine in hepatic vein (EX_am19cs_e): AM19 (cyclosporine) [extracellular region] <=> AM19 (cyclosporine) [model boundary]
- Exchange reaction for AM1Ac-cyclosporine in hepatic vein (EX_am1accs_e): AM1Ac (cyclosporine) [extracellular region] <=> AM1Ac (cyclosporine) [model boundary]
- Exchange reaction for AM1A (cyclosporine) in portal blood (EX_am1acs_e): cyclosporin A metabolite M1A [extracellular region] <=> cyclosporin A metabolite M1A [model boundary]
- Exchange reaction for AM1AL (cyclosporine) in portal blood (EX_am1alcs_e): AM1AL (cyclosporine) [extracellular region] <=> AM1AL (cyclosporine) [model boundary]
- Exchange reaction for AM1c9-cyclosporine in hepatic vein (EX_am1c9cs_e): AM1c9 (cyclosporine) [extracellular region] <=> AM1c9 (cyclosporine) [model boundary]
- Exchange reaction for AM1c-cyclosporine in hepatic vein (EX_am1ccs_e): cyclosporin A metabolite M18 [extracellular region] <=> cyclosporin A metabolite M18 [model boundary]
- Exchange reaction for AM1c-glucuronide in bile (EX_am1cglc_e): AM1c-glucuronide (cyclosporine) [extracellular region] <=> AM1c-glucuronide (cyclosporine) [model boundary]
- Exchange reaction for AM1 (cyclosporine) in portal blood (EX_am1csa_e): cyclosporin A metabolite M17 [extracellular region] <=> cyclosporin A metabolite M17 [model boundary]
- Exchange reaction for AM4N9-cyclosporine in hepatic vein (EX_am4n9cs_e): AM4N9 (cyclosporine) [extracellular region] <=> AM4N9 (cyclosporine) [model boundary]
- Exchange reaction for AM4N (cyclosporine) in portal blood (EX_am4ncs_e): cyclosporin A metabolite M21 [extracellular region] <=> cyclosporin A metabolite M21 [model boundary]
- Exchange reaction for AM9 (cyclosporine) in portal blood (EX_am9csa_e): cyclosporin A metabolite M1 [extracellular region] <=> cyclosporin A metabolite M1 [model boundary]
- Exchange of 19-Hydroxyandrost-4-Ene-3, 17-Dione (EX_and19one_e): 19-hydroxyandrost-4-ene-3,17-dione [extracellular region] <=> 19-hydroxyandrost-4-ene-3,17-dione [model boundary]
- Exchange of L-Arginosuccinic Acid (EX_argsuc_e): Argininosuccinic acid [extracellular region] <=> Argininosuccinic acid [model boundary]
- Exchange of D-Arginine (EX_arg__D_e): D-arginine [extracellular region] <=> D-arginine [model boundary]
- Exchange reaction for atorvastatin in intestinal lumen (EX_atvacid_e): Atorvastatin-acid [extracellular region] <=> Atorvastatin-acid [model boundary]
- Exchange reaction for atorvastatin-lactone in portal blood (EX_atvlac_e): atorvastatin lactone [extracellular region] <=> atorvastatin lactone [model boundary]
